# Fatty acid degradation - Clostridium sp. AWRP
KEGG pathway clos00071
Organism: Clostridium sp. AWRP (Prokaryotes > Bacteria > Clostridia > Clostridium)
Genes are placed on KEGG's reference pathway by orthology. The organism may not use every step.
Class: Metabolism > Lipid metabolism

Reactions
Hexanoyl-CoA => trans-Hex-2-enoyl-CoA. Hexanoyl-CoA + FAD <=> trans-Hex-2-enoyl-CoA + FADH2 (R04751, EC 1.3.8.1). Catalysed by butyryl-CoA dehydrogenase: DMR38_19655.
3-Oxohexanoyl-CoA <=> Butanoyl-CoA + Acetyl-CoA. Acetyl-CoA + Butanoyl-CoA <=> CoA + 3-Oxohexanoyl-CoA (R01177, EC 2.3.1.9). Catalysed by acetyl-CoA C-acetyltransferase: DMR38_14755.
Butanoyl-CoA => Crotonoyl-CoA. Butanoyl-CoA + FAD <=> FADH2 + Crotonoyl-CoA (R01175, EC 1.3.8.1). Catalysed by butyryl-CoA dehydrogenase: DMR38_19655.
Acetoacetyl-CoA <=> Acetyl-CoA. 2 Acetyl-CoA <=> CoA + Acetoacetyl-CoA (R00238, EC 2.3.1.9). Catalysed by acetyl-CoA C-acetyltransferase: DMR38_14755.
Hexadecanoic acid <=> Palmitoyl-CoA. ATP + Hexadecanoic acid + CoA <=> AMP + Palmitoyl-CoA + Diphosphate (R01280, EC 6.2.1.3). Catalysed by long-chain-fatty-acid---CoA ligase: DMR38_14750.
Primary alcohol <=> Aldehyde. Primary alcohol + NAD+ <=> Aldehyde + NADH + H+ (R00623, EC 1.1.1.1). Catalysed by acetaldehyde dehydrogenase / alcohol dehydrogenase: adhE (DMR38_08340), adhE (DMR38_08345).

Modules complete in this genome
beta-Oxidation, acyl-CoA synthesis (M00086)
